Pathway: Integrated stress response (ISR) signaling pathway - Sphingomonas donggukensis
KEGG pathway sdon04156
Organism: Sphingomonas donggukensis (Prokaryotes > Bacteria > Alphaproteobacteria > Sphingomonas)
Genes are placed on KEGG's reference pathway by orthology. The organism may not use every step.
Class: Cellular Processes > Cell growth and death

[Genes]
- M9980_06205: tRNA-Met [K14230]
- M9980_06270: tRNA-Ile [K14230]
- M9980_11115: tRNA-Met [K14230]
- dnaK (M9980_11595): molecular chaperone DnaK [K04043]
- groL (M9980_00590): chaperonin GroEL [K04077; EC 5.6.1.7]
